One subsystem of Gut microbiome atlas model msp_0995, a genome-scale metabolic model of unclassified Oribacterium (metagenomic species pangenome msp_0995): 10 reactions.
The model file names no subsystems; reactions are grouped by the subsystem or pathway that their identifiers have in BiGG, VMH, KEGG or MetaCyc, so a group may be only a fragment of its pathway.

1. Glycerol:NAD+ oxidoreductase, EC 1.1.1.6
   NADH + H+ + Glycerone → NAD + Glycerol  (cytosol)

2. ATP:glycerol 3-phosphotransferase, EC 2.7.1.30
   ATP + Glycerol → ADP + Glycerol-3-phosphate  (cytosol)

3. acyl-CoA:sn-glycerol-3-phosphate 1-O-acyltransferase, EC 2.3.1.15
   Glycerol-3-phosphate + Acyl-CoA → CoA + 1-Acyl-sn-glycerol 3-phosphate  (cytosol)

4. 1-acylglycerol-3-phosphate O-acyltransferase, EC 2.3.1.51
   1-Acyl-sn-glycerol 3-phosphate + Acyl-CoA → CoA + 1,2-diacyl-sn-glycerol 3-phosphate  (cytosol)

5. Glycerol:NAD+ oxidoreductase, EC 1.1.1.1, 1.1.1.2, 1.1.1.21, 1.1.1.72
   NADH + H+ + D-Glyceraldehyde → NAD + Glycerol  (cytosol)

6. Glycerol:NADP+ oxidoreductase, EC 1.1.1.1, 1.1.1.2, 1.1.1.21, 1.1.1.72
   NADPH + H+ + D-Glyceraldehyde → NADP + Glycerol  (cytosol)

7. D-Glyceraldehyde:NAD+ oxidoreductase, EC 1.2.1.3
   H2O + NAD + D-Glyceraldehyde → NADH + 2 H+ + Glycerate  (cytosol)

8. Phosphatidylglycerol:membrane-derived-oligosaccharide-D-glucose, EC 2.7.8.20
   Phosphatidylglycerol + Diglucosyl-diacylglycerol ⇌ 1,2-Diacyl-sn-glycerol + Glycerophosphoglycoglycerolipid  (cytosol)

9. ATP:1,2-diacylglycerol 3-phosphotransferase, EC 2.7.1.107
   ATP + 1,2-Diacyl-sn-glycerol → ADP + 1,2-diacyl-sn-glycerol 3-phosphate  (cytosol)

10. 1,2-Diacyl-sn-glycerol acylhydrolase, EC 3.1.1.3, 3.1.1.79
   H2O + 1,2-Diacyl-sn-glycerol → Carboxylic acid + H+ + Glyceride  (cytosol)

Subsystem: Glycerolipid metabolism